assimilatory sulfate reduction II

Organism: Panicum virgatum
Source: SwitchgrassCyc enzyme list, placed on PMN pathways by enzyme name (computationally predicted pathway/genome database)

Identifier: SULFMETII-PWY
Synonyms: sulfur metabolism; sulfur assimilation
Pathway class: Assimilatory Sulfate Reduction
Linked pathways: adenosine 5'-phosphosulfate -> sulfate activation for sulfonation; hydrogen sulfide -> L-cysteine biosynthesis I
Evidence in the reference record: computational

Summary (from the reference record of this pathway):
Plants serve as nutritional sulfur sources for animals. In higher plants, sulfur metabolism starts with sulfate which is acquired from soil by plant roots. The uptake of sulfate into roots and subsequent transport to leaves are mediated by sulfate transporter(s). Sulfate must be reduced before it can be incorporated into organic compounds. The reduction of sulfate to sulfide involves several intermediates. First, sulfur is activated to APS (adenosine 5'-phosphosulfate). Next, the activated form, APS, enters either the reductive sulfate assimilation pathway involving APS reductase and sulfite reductase, or the sulfation pathway involving APS kinase. The sulfation pathway is a minor pathway for sulfate assimilation. Its product PAPS is used as a sulfuryl donor in sulfotransferase reactions where a sulfate group is added to an oxygen moiety to form a sulfate ester bond. One example is the biosynthesis of glucosinolates. In the reductive assimilation pathway, sulfide is incorporated into cysteine, and later into methionine (L-methionine biosynthesis II (plants)), which are the two major sulfur-containing organic compounds in plants. Interesting points of the pathway enzymes: OAS thiol-lyase (OAS-TL) and serine acetyltransferase (SAT) can form an enzyme complex and the formation of the complex is thought to play an important role in enzyme regulation. In the complex form, SAT activity is high, whereas OAS-TL activity is low. When the complex dissociates, SAT becomes inactive and OAS-TL is more active. The formation of the complex is regulated by the concentration of OAS (O-acetylserine) and sulfide, where OAS triggers the dissociation of the complex and sulfide counteracts the effect of OAS. When sulfur supply is available, the enzyme complex forms and more OAS accumulate by active SAT. OAS is subsequently converted to cysteine by free, unbound OAS-TL which is in excess supply in the cell. When the plant is under deficient sulfur supply, OAS accumulates as a result. OAS triggers the dissociation of the complex and SAT becomes inactive to ensure no additional OAS is generated. Regulation of the pathway: In addition to the above mentioned enzyme regulation mechanism, sulfate assimilation is developmentally regulated. The highest activities of sulfate assimilation enzymes are found in growing tissues including young leaves and root tips where there is a high demand for cysteine and metionine for protein biosynthesis. The pathway is also regulated by supply of the reductants, glutathione for APS reductase and ferredoxin for sulfite reductase. In photosynthetic leaves, photosynthesis is the ultimate source of electrons. In leaves, the activity of sulfite reductase was shown directly linked to circadian phasing. Gene expression of sulfate assimilation enzymes is also found induced by sulfur deficiency conditions, exposure of plants to heavy metals, and oxidative stress. See more in reviews[PMID 16307301].

Reactions in order:
1. H+ + sulfate + ATP => adenosine 5'-phosphosulfate + diphosphate (EC 2.7.7.4; SULFATE-ADENYLYLTRANS-RXN)
   enzyme: sulfate adenylyltransferase, encoded by Pavir.8KG398900, Pavir.7KG076036, Pavir.9KG472686, Pavir.7NG109879, Pavir.9NG106000
2. adenosine 5'-phosphosulfate + 2 glutathione => 2 H+ + sulfite + AMP + glutathione disulfide (EC 1.8.4.9; 1.8.4.9-RXN)
   enzyme: adenylyl-sulfate reductase (glutathione), encoded by Pavir.2KG434400, Pavir.2NG506700
3. sulfite + 6 reduced ferredoxin [iron-sulfur] cluster + 8 H+ => hydrogen sulfide + 6 oxidized ferredoxin [iron-sulfur] cluster + 3 H2O (EC 1.8.7.1; SULFITE-REDUCTASE-FERREDOXIN-RXN)
   enzyme: octaheme sulfite reductase, encoded by Pavir.3NG080013, Pavir.3KG365900

Genes (9): Pavir.8KG398900, Pavir.7KG076036, Pavir.9KG472686, Pavir.7NG109879, Pavir.9NG106000, Pavir.2KG434400, Pavir.2NG506700, Pavir.3NG080013, Pavir.3KG365900
